MapMan bin: Protein modification > phosphorylation > TKL protein kinase superfamily > protein kinase (LRR-V)
Species: Trochodendron aralioides
Database: MapMan bin assignment (PLAZA 5.0)
Identifier: 18.4.1.5
Parent bin: Protein modification > phosphorylation > TKL protein kinase superfamily

Genes assigned to this bin (5):
- TAR383G1011
- TAR624G0401
- TAR624G1309
- TAR626G0159
- TAR636G1287
